Organism: Oryza sativa Japonica Group
Source: PlantRegMap
Method: promoter motif matches that lie in conserved elements or pass the FunTFBS conservation filter

Targets with a functional binding site (FunTFBS) (5):
LOC_Os02g12690, LOC_Os03g44050, LOC_Os04g50030, LOC_Os05g18900, LOC_Os08g12050

Targets with a motif in a conserved element (46):
LOC_Os01g02000, LOC_Os01g31880, LOC_Os01g45030, LOC_Os01g46060, LOC_Os01g61980, LOC_Os01g68650, LOC_Os02g06960, LOC_Os02g38810, LOC_Os02g44235, LOC_Os02g46720, LOC_Os02g51810, LOC_Os03g10870, LOC_Os03g15050, LOC_Os03g47920, LOC_Os04g12190, LOC_Os04g14920, LOC_Os04g16745, LOC_Os04g16764, LOC_Os04g21910, LOC_Os04g45570, LOC_Os04g46630, LOC_Os05g01150, LOC_Os05g02900, LOC_Os05g11060, LOC_Os05g32770,
LOC_Os05g36220, LOC_Os06g17290, LOC_Os06g29770, LOC_Os06g38680, LOC_Os07g06780, LOC_Os07g10710, LOC_Os07g41160, LOC_Os08g03450, LOC_Os08g05590, LOC_Os08g15350, LOC_Os09g04020, LOC_Os09g29890, LOC_Os10g21244, LOC_Os10g21560, LOC_Os10g38238, LOC_Os11g05210, LOC_Os11g38980, LOC_Os12g03899, LOC_Os12g10410, LOC_Os12g39410, LOC_Os12g42130

Regulon: LOC_Os04g40930 targets
Family: Trihelix
